# Galactose metabolism - Butyricimonas faecihominis
KEGG pathway bfh00052
Organism: Butyricimonas faecihominis (Prokaryotes > Bacteria > Bacteroidota > Butyricimonas)
Genes are placed on KEGG's reference pathway by orthology. The organism may not use every step.
Class: Metabolism > Carbohydrate metabolism

Galactose degradation, Leloir pathway, galactose => alpha-D-glucose-1P (module M00632, partly present)
(1) D-Galactose <=> alpha-D-Galactose (R10619, EC 5.1.3.3). Catalysed by aldose 1-epimerase: F1611_00605.
(2) alpha-D-Galactose => alpha-D-Galactose 1-phosphate. ATP + alpha-D-Galactose <=> ADP + alpha-D-Galactose 1-phosphate (R01092, EC 2.7.1.6). Catalysed by galactokinase: F1611_00610.
(3) alpha-D-Galactose 1-phosphate + UDP-glucose <=> UDP-alpha-D-galactose + D-Glucose 1-phosphate. Reaction R00955. No gene is listed for this step.
(4) UDP-alpha-D-galactose <=> UDP-glucose. UDP-glucose <=> UDP-alpha-D-galactose (R00291, EC 5.1.3.2). Catalysed by UDP-glucose 4-epimerase: galE (F1611_12055).

Further reactions
* D-Tagatose 6-phosphate <=> D-Tagatose 1,6-bisphosphate. D-Tagatose 6-phosphate + ATP <=> D-Tagatose 1,6-bisphosphate + ADP (R03236, EC 2.7.1.11). Catalysed by 6-phosphofructokinase 1: pfkA (F1611_10355); ATP-dependent phosphofructokinase / diphosphate-dependent phosphofructokinase: F1611_11550.
* D-Tagatose 6-phosphate <=> D-Tagatose 1,6-bisphosphate. CTP + D-Tagatose 6-phosphate <=> CDP + D-Tagatose 1,6-bisphosphate (R03237, EC 2.7.1.11). Catalysed by 6-phosphofructokinase 1: pfkA.
* D-Tagatose 6-phosphate <=> D-Tagatose 1,6-bisphosphate. UTP + D-Tagatose 6-phosphate <=> UDP + D-Tagatose 1,6-bisphosphate (R03238, EC 2.7.1.11). Catalysed by 6-phosphofructokinase 1: pfkA.
* D-Tagatose 6-phosphate <=> D-Tagatose 1,6-bisphosphate. ITP + D-Tagatose 6-phosphate <=> IDP + D-Tagatose 1,6-bisphosphate (R03239, EC 2.7.1.11). Catalysed by 6-phosphofructokinase 1: pfkA.
* Lactose => alpha-D-Glucose + D-Galactose. Lactose + H2O <=> alpha-D-Glucose + D-Galactose (R01678, EC 3.2.1.23). Catalysed by beta-galactosidase: F1611_01550, F1611_16590.
* alpha-D-Glucose <=> alpha-D-Glucose 6-phosphate. ATP + alpha-D-Glucose <=> ADP + alpha-D-Glucose 6-phosphate (R01786, EC 2.7.1.2). Catalysed by glucokinase: F1611_01285, F1611_03970.
* Galactan => D-Galactose. Galactan + H2O <=> D-Galactose + Galactan (R01105, EC 3.2.1.23). Catalysed by beta-galactosidase: F1611_01550, F1611_16590.
* D-Glucose 1-phosphate <=> alpha-D-Glucose 6-phosphate (R00959, EC 5.4.2.2). Catalysed by phosphoglucomutase: F1611_19840.
